Glyoxylate and dicarboxylate metabolism in Serpentinimonas maccroryi
Subsystem of KBase model GCF_000828915.1, a genome-scale metabolic model of Serpentinimonas maccroryi. It holds 16 reactions and 16 genes.
The model file names no subsystems; reactions are grouped by the subsystem or pathway that their identifiers have in BiGG, VMH, KEGG or MetaCyc, so a group may be only a fragment of its pathway.

reaction | equation | compartment | EC | gene rule | PMID
(R)-Glycerate:NAD+ oxidoreductase | NAD + Glycerate ⇌ NADH + H+ + Tartronate semialdehyde | cytosol | 1.1.1.60 | SMCB_RS00595 | -
(R)-Glycerate:NADP+ oxidoreductase | NADP + Glycerate ⇌ NADPH + H+ + Tartronate semialdehyde | cytosol | 1.1.1.60 | SMCB_RS00595 | -
isocitrate glyoxylate-lyase (succinate-forming) | Isocitrate ⇌ Succinate + Glyoxalate | cytosol | 4.1.3.1 | SMCB_RS06010 | -
Glycolate:NADP+ oxidoreductase | NADP + Glycolate ⇌ NADPH + Glyoxalate + H+ | cytosol | 1.1.1.26, 1.1.1.79 | SMCB_RS05455 and SMCB_RS00710 | -
Glycolate:NAD+ oxidoreductase | NAD + Glycolate ⇌ NADH + Glyoxalate + H+ | cytosol | 1.1.1.26, 1.1.1.29, 1.1.99.14 | SMCB_RS05455 and SMCB_RS00710 | -
aldehyde dehydrogenase (glyoxylate, NAD) | H2O + NAD + Glyoxalate ⇌ NADH + 2 H+ + Oxalate | cytosol | - | SMCB_RS09500 and SMCB_RS08110 and SMCB_RS11040 and SMCB_RS00735 | -
4-hydroxy-2-oxoglutarate glyoxylate-lyase (pyruvate-forming) | 4-Hydroxy-2-oxoglutarate ⇌ Pyruvate + Glyoxalate | cytosol | 4.1.3.16, 4.1.3.42 | SMCB_RS05170 | -
(R)-3-Hydroxybutanoyl-CoA:NADP+ oxidoreductase | NADP + (R)-3-Hydroxybutanoyl-CoA ⇌ NADPH + H+ + Acetoacetyl-CoA | cytosol | 1.1.1.36 | SMCB_RS07240 | -
hydrogen-peroxide:hydrogen-peroxide oxidoreductase | 2 H2O2 → 2 H2O + O2 | cytosol | 1.11.1.21, 1.11.1.6 | SMCB_RS08675 | -
tartrate dehydrogenase | NAD + Tartrate ⇌ NADH + H+ + Oxaloglycolate | cytosol | 1.1.1.93 | SMCB_RS04470 | -
meso-Tartaric acid:NAD+ oxidoreductase | NAD + meso-Tartrate ⇌ NADH + H+ + Oxaloglycolate | cytosol | 1.1.1.93 | SMCB_RS04470 | -
10-Formyltetrahydrofolate amidohydrolase | H2O + 10-Formyltetrahydrofolate → Formate + H+ + Tetrahydrofolate | cytosol | 3.5.1.10 | SMCB_RS00635 | -
Formate:NAD+ oxidoreductase | NAD + Formate → NADH + CO2 | cytosol | 1.17.1.9, 1.2.1.2 | SMCB_RS00510 | -
2-Phosphoglycolate phosphohydrolase | H2O + 2-Phosphoglycolate → Phosphate + Glycolate | cytosol | 3.1.3.18 | SMCB_RS11645 | -
Glycolate:oxygen 2-oxidoreductase | O2 + Glycolate → H2O2 + Glyoxalate | cytosol | 1.1.3.15 | SMCB_RS00620 | -
glycolaldehyde:NAD+ oxidoreductase | H2O + NAD + Glycolaldehyde → NADH + 2 H+ + Glycolate | cytosol | 1.2.1.21 | - | -

Genes: SMCB_RS00595, SMCB_RS06010, SMCB_RS05455, SMCB_RS00710, SMCB_RS07240, SMCB_RS09500, SMCB_RS08110, SMCB_RS11040, SMCB_RS00735, SMCB_RS08675, SMCB_RS04470, SMCB_RS00620, SMCB_RS05170, SMCB_RS00635, SMCB_RS00510, SMCB_RS11645